Organism: Ananas comosus
Source: MapMan bin assignment (PLAZA 5.0)

Genes assigned to this bin (13):
Aco009829 LOC109721118 Aco013210 Aco007168 Aco029503 LOC109725415 Aco004259 Aco005695 LOC109704018 Aco010970 LOC109713505 Aco009697 LOC109719793

MapMan bin: Multi-process regulation > phosphatidylinositol and inositol phosphate system > degradation > 5-phosphatase activities > type-I inositol-polyphosphate 5-phosphatase
Identifier: 27.5.2.4.1
Parent bin: Multi-process regulation > phosphatidylinositol and inositol phosphate system > degradation > 5-phosphatase activities
